Organism: Arabis alpina
Source: PlantRegMap
Method: promoter scan with the factor's binding motif, no further support

Genes with the motif in their promoter (319):
AALP_AA1G023600, AALP_AA1G026200, AALP_AA1G026400, AALP_AA1G042300, AALP_AA1G046500, AALP_AA1G060900, AALP_AA1G064300, AALP_AA1G064400, AALP_AA1G065400, AALP_AA1G068100, AALP_AA1G073200, AALP_AA1G073300, AALP_AA1G081600, AALP_AA1G086600, AALP_AA1G098700, AALP_AA1G111600, AALP_AA1G123300, AALP_AA1G130500, AALP_AA1G131900, AALP_AA1G145800, AALP_AA1G148600, AALP_AA1G161400, AALP_AA1G162300, AALP_AA1G173300, AALP_AA1G180000,
AALP_AA1G192800, AALP_AA1G211400, AALP_AA1G247300, AALP_AA1G265100, AALP_AA1G267100, AALP_AA1G277100, AALP_AA1G290400, AALP_AA1G298900, AALP_AA1G299300, AALP_AA1G301500, AALP_AA1G310000, AALP_AA1G313700, AALP_AA1G334500, AALP_AA2G007100, AALP_AA2G027500, AALP_AA2G047000, AALP_AA2G047100, AALP_AA2G074000, AALP_AA2G078800, AALP_AA2G110400, AALP_AA2G136200, AALP_AA2G165800, AALP_AA2G171500, AALP_AA2G172200, AALP_AA2G201000,
AALP_AA2G206600, AALP_AA2G211600, AALP_AA2G232500, AALP_AA2G253600, AALP_AA2G260000, AALP_AA3G018500, AALP_AA3G019400, AALP_AA3G023400, AALP_AA3G034900, AALP_AA3G051000, AALP_AA3G098200, AALP_AA3G100500, AALP_AA3G100600, AALP_AA3G110900, AALP_AA3G112100, AALP_AA3G114500, AALP_AA3G117100, AALP_AA3G121000, AALP_AA3G130000, AALP_AA3G133500, AALP_AA3G141300, AALP_AA3G159800, AALP_AA3G161600, AALP_AA3G176800, AALP_AA3G198800,
AALP_AA3G216400, AALP_AA3G227500, AALP_AA3G229500, AALP_AA3G238700, AALP_AA3G238800, AALP_AA3G258100, AALP_AA3G279300, AALP_AA3G282600, AALP_AA3G292500, AALP_AA3G299900, AALP_AA3G312400, AALP_AA3G316900, AALP_AA3G323500, AALP_AA3G344900, AALP_AA3G362200, AALP_AA3G366200, AALP_AA4G004600, AALP_AA4G014000, AALP_AA4G021200, AALP_AA4G025300, AALP_AA4G028100, AALP_AA4G029900, AALP_AA4G036600, AALP_AA4G048000, AALP_AA4G057700,
AALP_AA4G082300, AALP_AA4G097300, AALP_AA4G103800, AALP_AA4G119100, AALP_AA4G130100, AALP_AA4G135000, AALP_AA4G136600, AALP_AA4G138100, AALP_AA4G141400, AALP_AA4G143100, AALP_AA4G154100, AALP_AA4G170300, AALP_AA4G176400, AALP_AA4G177700, AALP_AA4G182500, AALP_AA4G182600, AALP_AA4G182700, AALP_AA4G190500, AALP_AA4G195500, AALP_AA4G199100, AALP_AA4G213300, AALP_AA4G217800, AALP_AA4G223300, AALP_AA4G234400, AALP_AA4G243800,
AALP_AA4G250200, AALP_AA4G254100, AALP_AA4G258200, AALP_AA4G268000, AALP_AA5G002100, AALP_AA5G028500, AALP_AA5G035400, AALP_AA5G043600, AALP_AA5G054600, AALP_AA5G061000, AALP_AA5G069500, AALP_AA5G073400, AALP_AA5G083200, AALP_AA5G085600, AALP_AA5G086600, AALP_AA5G087300, AALP_AA5G087400, AALP_AA5G126400, AALP_AA5G129500, AALP_AA5G150300, AALP_AA5G150400, AALP_AA5G155400, AALP_AA5G162800, AALP_AA5G168500, AALP_AA5G169900,
AALP_AA5G189100, AALP_AA5G195900, AALP_AA5G204700, AALP_AA5G204800, AALP_AA5G220700, AALP_AA5G225200, AALP_AA5G240300, AALP_AA5G243800, AALP_AA5G257300, AALP_AA5G262700, AALP_AA5G265000, AALP_AA5G267600, AALP_AA5G269300, AALP_AA5G271000, AALP_AA5G283700, AALP_AA5G287800, AALP_AA6G000400, AALP_AA6G000500, AALP_AA6G015900, AALP_AA6G016000, AALP_AA6G018000, AALP_AA6G025200, AALP_AA6G040100, AALP_AA6G040200, AALP_AA6G074400,
AALP_AA6G093000, AALP_AA6G101800, AALP_AA6G120200, AALP_AA6G137500, AALP_AA6G146100, AALP_AA6G156300, AALP_AA6G171800, AALP_AA6G173700, AALP_AA6G176500, AALP_AA6G215500, AALP_AA6G217000, AALP_AA6G224300, AALP_AA6G228700, AALP_AA6G238000, AALP_AA6G248300, AALP_AA6G248700, AALP_AA6G255100, AALP_AA6G268500, AALP_AA6G284800, AALP_AA6G290500, AALP_AA6G292900, AALP_AA6G318700, AALP_AA6G321100, AALP_AA6G322800, AALP_AA6G325500,
AALP_AA6G332300, AALP_AA6G333100, AALP_AA6G352500, AALP_AA6G358500, AALP_AA7G001500, AALP_AA7G001900, AALP_AA7G020300, AALP_AA7G034400, AALP_AA7G036500, AALP_AA7G059100, AALP_AA7G059200, AALP_AA7G068200, AALP_AA7G068300, AALP_AA7G070100, AALP_AA7G075000, AALP_AA7G082600, AALP_AA7G083000, AALP_AA7G085100, AALP_AA7G088700, AALP_AA7G089100, AALP_AA7G098900, AALP_AA7G100400, AALP_AA7G100700, AALP_AA7G100800, AALP_AA7G157700,
AALP_AA7G165800, AALP_AA7G193300, AALP_AA7G196200, AALP_AA7G198400, AALP_AA7G200500, AALP_AA7G200800, AALP_AA7G239600, AALP_AA7G248100, AALP_AA7G249400, AALP_AA7G249500, AALP_AA7G258100, AALP_AA7G264200, AALP_AA7G274300, AALP_AA8G021400, AALP_AA8G021500, AALP_AA8G046400, AALP_AA8G052600, AALP_AA8G052700, AALP_AA8G055800, AALP_AA8G060500, AALP_AA8G076500, AALP_AA8G081700, AALP_AA8G110700, AALP_AA8G116600, AALP_AA8G125700,
AALP_AA8G129000, AALP_AA8G168900, AALP_AA8G170200, AALP_AA8G183800, AALP_AA8G186800, AALP_AA8G188500, AALP_AA8G191000, AALP_AA8G199400, AALP_AA8G211000, AALP_AA8G232200, AALP_AA8G248100, AALP_AA8G282800, AALP_AA8G296300, AALP_AA8G301300, AALP_AA8G301400, AALP_AA8G306500, AALP_AA8G307100, AALP_AA8G309400, AALP_AA8G309800, AALP_AA8G312200, AALP_AA8G313300, AALP_AA8G328100, AALP_AA8G335600, AALP_AA8G343500, AALP_AA8G352800,
AALP_AA8G359000, AALP_AA8G375800, AALP_AA8G379900, AALP_AA8G380400, AALP_AA8G399800, AALP_AA8G407900, AALP_AA8G434300, AALP_AA8G439800, AALP_AA8G439900, AALP_AA8G473000, AALP_AA8G473400, AALP_AA8G484200, AALP_AA8G490100, AALP_AA8G494300, AALP_AA8G507700, AALP_AAs41118U000100, AALP_AAs42393U000600, AALP_AAs44436U000100, AALP_AAs45078U000700, AALP_AAs45543U000100, AALP_AAs46267U000100, AALP_AAs46267U000200, AALP_AAs49431U000200, AALP_AAs50665U000200, AALP_AAs50696U000100,
AALP_AAs55026U000600, AALP_AAs55754U000100, AALP_AAs56912U000300, AALP_AAs58859U000300, AALP_AAs59949U000100, AALP_AAs60104U000100, AALP_AAs61551U000400, AALP_AAs62136U000100, AALP_AAs64157U000200, AALP_AAs65931U000100, AALP_AAs67262U000500, AALP_AAs67976U000100, AALP_AAs68725U000200, AALP_AAs68826U000100, AALP_AAs69156U000100, AALP_AAs73268U000100, AALP_AAs73361U000100, AALP_AAs74346U000100, AALP_AAs74380U000100

Regulon: AALP_AA2G192600 targets
